Reactions with no subsystem in Aeromonas bestiarum (part 3 of 3)
Subsystem of Aeromonas_bestiarum_S12_bc12__testmultiplegenomes_RAST_fbamodel_SEED_model (TheMEMOLab/SalmonMicrobialGenomeAtlas_SMGA), a genome-scale metabolic model of Aeromonas bestiarum. It holds 312 reactions and 257 genes.

reaction | equation | compartment | EC | gene rule | PMID
3-hydroxyacyl-[acyl-carrier-protein] dehydratase (n-C4:0) | (R)-3-Hydroxyacyl-[acyl-carrier protein] <=> H2O + But-2-enoyl-[acyl-carrier protein] | cytosol_0 | 4.2.1.58 | Aeromonas_bestiarum_S12_bc12__testmultiplegenomes.RAST.CDS.2117 | -
isopentadecanoyl-Diacylglycerol kinase | ATP + 1,2-Diisopentadecanoyl-sn-glycerol <=> ADP + 1,2-diisopentadecanoyl-sn-glycerol 3-phosphate | cytosol_0 | 2.7.1.107 | Aeromonas_bestiarum_S12_bc12__testmultiplegenomes.RAST.CDS.1583 | -
isopentadecanoyl-phosphatidate cytidylyltransferase | CTP + 1,2-diisopentadecanoyl-sn-glycerol 3-phosphate => PPi + H+ + CDP-1,2-diisopentadecanoylglycerol | cytosol_0 | 2.7.7.41 | Aeromonas_bestiarum_S12_bc12__testmultiplegenomes.RAST.CDS.3234 | -
diacylglycerol kinase (n-C16:0) | ATP + 1,2-Diacyl-sn-glycerol dihexadecanoyl => ADP + 1,2-dihexadecanoyl-sn-glycerol 3-phosphate | cytosol_0 | 2.7.1.107 | Aeromonas_bestiarum_S12_bc12__testmultiplegenomes.RAST.CDS.1583 | -
CDP-diacylglycerol synthetase (n-C16:0) | CTP + 1,2-dihexadecanoyl-sn-glycerol 3-phosphate => PPi + H+ + CDP-1,2-dihexadecanoylglycerol | cytosol_0 | 2.7.7.41 | Aeromonas_bestiarum_S12_bc12__testmultiplegenomes.RAST.CDS.3234 | -
Undecaprenyl-diphospho-N-acetylmuramoyl-(N-acetylglucosamine)- | ATP + NH3 + Undecaprenyl-diphospho-N-acetylmuramoyl-(N-acetylglucosamine)-L-alanyl-D-glutamyl-L-lysyl-D-alanyl-D-alanine => ADP + Phosphate + H+ + Undecaprenyl-diphospho-N-acetylmuramoyl-(N-acetylglucosamine)-L-alanyl-D-glutaminyl-L-lysyl-D-alanyl-D-alanine | cytosol_0 | 6.3.1.2 | Aeromonas_bestiarum_S12_bc12__testmultiplegenomes.RAST.CDS.4230 | -
11-methyl-3-hydroxy-dodecanoyl-ACP hydro-lyase | 11-methyl-3-hydroxy-dodecanoyl-ACP <=> H2O + 11-methyl-trans-dodec-2-enoyl-ACP | cytosol_0 | 4.2.1.0 | Aeromonas_bestiarum_S12_bc12__testmultiplegenomes.RAST.CDS.2117 or Aeromonas_bestiarum_S12_bc12__testmultiplegenomes.RAST.CDS.3227 | -
6-methyl-3-hydroxy-octanoyl-ACP hydro-lyase | 6-methyl-3-hydroxy-octanoyl-ACP <=> H2O + 6-methyl-trans-oct-2-enoyl-ACP | cytosol_0 | 4.2.1.0 | Aeromonas_bestiarum_S12_bc12__testmultiplegenomes.RAST.CDS.2117 | -
RNA transcription | => RNA transcription | cytosol_0 | - | Aeromonas_bestiarum_S12_bc12__testmultiplegenomes.RAST.CDS.4169 and Aeromonas_bestiarum_S12_bc12__testmultiplegenomes.RAST.CDS.3662 and (Aeromonas_bestiarum_S12_bc12__testmultiplegenomes.RAST.CDS.185 or Aeromonas_bestiarum_S12_bc12__testmultiplegenomes.RAST.CDS.184) and Aeromonas_bestiarum_S12_bc12__testmultiplegenomes.RAST.CDS.961 and (Aeromonas_bestiarum_S12_bc12__testmultiplegenomes.RAST.CDS.184 or Aeromonas_bestiarum_S12_bc12__testmultiplegenomes.RAST.CDS.185) and Aeromonas_bestiarum_S12_bc12__testmultiplegenomes.RAST.CDS.1884 and Aeromonas_bestiarum_S12_bc12__testmultiplegenomes.RAST.CDS.3626 and Aeromonas_bestiarum_S12_bc12__testmultiplegenomes.RAST.CDS.4427 | -
3-hydroxyacyl-[acyl-carrier-protein] dehydratase (n-C12:1) | (R)-3-hydroxy-cis-dodec-5-enoyl-[acyl-carrier protein] <=> H2O + trans-3-cis-5-dodecenoyl-[acyl-carrier protein] | cytosol_0 | 4.2.1.61 | Aeromonas_bestiarum_S12_bc12__testmultiplegenomes.RAST.CDS.2117 or Aeromonas_bestiarum_S12_bc12__testmultiplegenomes.RAST.CDS.3227 | -
murein D,D-carboxypeptidase (murein5p4p) (periplasm) | H2O + two linked disacharide pentapeptide and tetrapeptide murein units (uncrosslinked, middle of chain) <=> D-Alanine + two linked disacharide tetrapeptide murein units (uncrosslinked, middle of chain) | cytosol_0 | 3.4.16.4 | Aeromonas_bestiarum_S12_bc12__testmultiplegenomes.RAST.CDS.1001 or Aeromonas_bestiarum_S12_bc12__testmultiplegenomes.RAST.CDS.1703 | -
murein D,D-carboxypeptidase (murein5px4p) (periplasm) | H2O + two disacharide linked murein units, pentapeptide crosslinked tetrapeptide (A2pm->D-ala) (middle of chain) <=> D-Alanine + two disacharide linked murein units, tetrapeptide corsslinked tetrapeptide (A2pm->D-ala) (middle of chain) | cytosol_0 | 3.4.16.4 | Aeromonas_bestiarum_S12_bc12__testmultiplegenomes.RAST.CDS.1703 or Aeromonas_bestiarum_S12_bc12__testmultiplegenomes.RAST.CDS.1001 | -
3-hydroxyacyl-[acyl-carrier-protein] dehydratase (n-C18:1) | (R)-3-hydroxy-cis-vacc-11-enoyl-[acyl-carrier protein] <=> H2O + trans-3-cis-11-vacceoyl-[acyl-carrier protein] | cytosol_0 | 4.2.1.61 | Aeromonas_bestiarum_S12_bc12__testmultiplegenomes.RAST.CDS.2117 | -
14-methyl-3-hydroxy-hexa-decanoyl-ACP hydro-lyase | 14-methyl-3-hydroxy-hexa-decanoyl-ACP <=> H2O + 14-methyl-trans-hexa-dec-2-enoyl-ACP | cytosol_0 | 4.2.1.0 | Aeromonas_bestiarum_S12_bc12__testmultiplegenomes.RAST.CDS.3227 or Aeromonas_bestiarum_S12_bc12__testmultiplegenomes.RAST.CDS.2117 | -
aldehyde dehydrogenase (aminoacetaldehyde, NAD) | H2O + NAD + Aminoacetaldehyde => NADH + Glycine + 2 H+ | cytosol_0 | - | Aeromonas_bestiarum_S12_bc12__testmultiplegenomes.RAST.CDS.4267 or Aeromonas_bestiarum_S12_bc12__testmultiplegenomes.RAST.CDS.2831 or Aeromonas_bestiarum_S12_bc12__testmultiplegenomes.RAST.CDS.3161 | -
Acetyl-CoA:maltose O-acetyltransferase | Acetyl-CoA + Maltose => CoA + Acetyl-maltose | cytosol_0 | 2.3.1.79 | Aeromonas_bestiarum_S12_bc12__testmultiplegenomes.RAST.CDS.3871 | -
aminopeptidase | H2O + Ala-Leu => L-Alanine + L-Leucine | cytosol_0 | 3.4.13.18 | Aeromonas_bestiarum_S12_bc12__testmultiplegenomes.RAST.CDS.3240 or Aeromonas_bestiarum_S12_bc12__testmultiplegenomes.RAST.CDS.2643 or Aeromonas_bestiarum_S12_bc12__testmultiplegenomes.RAST.CDS.2107 or Aeromonas_bestiarum_S12_bc12__testmultiplegenomes.RAST.CDS.543 or Aeromonas_bestiarum_S12_bc12__testmultiplegenomes.RAST.CDS.2643 or (Aeromonas_bestiarum_S12_bc12__testmultiplegenomes.RAST.CDS.2555 or Aeromonas_bestiarum_S12_bc12__testmultiplegenomes.RAST.CDS.2556) | -
15-methyl-3-hydroxy-hexa-decanoyl-ACP hydro-lyase | 15-methyl-3-hydroxy-hexa-decanoyl-ACP <=> H2O + 15-methyl-trans-hexa-dec-2-enoyl-ACP | cytosol_0 | 4.2.1.0 | Aeromonas_bestiarum_S12_bc12__testmultiplegenomes.RAST.CDS.2117 or Aeromonas_bestiarum_S12_bc12__testmultiplegenomes.RAST.CDS.3227 | -
FACOAL170(anteiso) | ATP + CoA + fa12 => PPi + AMP + fa12coa | cytosol_0 | 6.2.1.3 | Aeromonas_bestiarum_S12_bc12__testmultiplegenomes.RAST.CDS.1040 or Aeromonas_bestiarum_S12_bc12__testmultiplegenomes.RAST.CDS.2202 or Aeromonas_bestiarum_S12_bc12__testmultiplegenomes.RAST.CDS.3744 or Aeromonas_bestiarum_S12_bc12__testmultiplegenomes.RAST.CDS.1856 or Aeromonas_bestiarum_S12_bc12__testmultiplegenomes.RAST.CDS.3525 | -
Protein biosynthesis | => Protein biosynthesis | cytosol_0 | - | (Aeromonas_bestiarum_S12_bc12__testmultiplegenomes.RAST.CDS.4187 and Aeromonas_bestiarum_S12_bc12__testmultiplegenomes.RAST.CDS.3756 and Aeromonas_bestiarum_S12_bc12__testmultiplegenomes.RAST.CDS.4168 and Aeromonas_bestiarum_S12_bc12__testmultiplegenomes.RAST.CDS.305 and Aeromonas_bestiarum_S12_bc12__testmultiplegenomes.RAST.CDS.4186 and Aeromonas_bestiarum_S12_bc12__testmultiplegenomes.RAST.CDS.3787 and Aeromonas_bestiarum_S12_bc12__testmultiplegenomes.RAST.CDS.4181 and Aeromonas_bestiarum_S12_bc12__testmultiplegenomes.RAST.CDS.965 and Aeromonas_bestiarum_S12_bc12__testmultiplegenomes.RAST.CDS.4180 and Aeromonas_bestiarum_S12_bc12__testmultiplegenomes.RAST.CDS.4189 and Aeromonas_bestiarum_S12_bc12__testmultiplegenomes.RAST.CDS.4194 and Aeromonas_bestiarum_S12_bc12__testmultiplegenomes.RAST.CDS.2075 and Aeromonas_bestiarum_S12_bc12__testmultiplegenomes.RAST.CDS.2072 and Aeromonas_bestiarum_S12_bc12__testmultiplegenomes.RAST.CDS.4426 and Aeromonas_bestiarum_S12_bc12__testmultiplegenomes.RAST.CDS.2073 and Aeromonas_bestiarum_S12_bc12__testmultiplegenomes.RAST.CDS.4193 and Aeromonas_bestiarum_S12_bc12__testmultiplegenomes.RAST.CDS.4342 and Aeromonas_bestiarum_S12_bc12__testmultiplegenomes.RAST.CDS.4341 and Aeromonas_bestiarum_S12_bc12__testmultiplegenomes.RAST.CDS.4252 and Aeromonas_bestiarum_S12_bc12__testmultiplegenomes.RAST.CDS.2819 and Aeromonas_bestiarum_S12_bc12__testmultiplegenomes.RAST.CDS.1875 and (Aeromonas_bestiarum_S12_bc12__testmultiplegenomes.RAST.CDS.815 or Aeromonas_bestiarum_S12_bc12__testmultiplegenomes.RAST.CDS.814) and (Aeromonas_bestiarum_S12_bc12__testmultiplegenomes.RAST.CDS.48 or Aeromonas_bestiarum_S12_bc12__testmultiplegenomes.RAST.CDS.1876) and Aeromonas_bestiarum_S12_bc12__testmultiplegenomes.RAST.CDS.3804 and Aeromonas_bestiarum_S12_bc12__testmultiplegenomes.RAST.CDS.192 and Aeromonas_bestiarum_S12_bc12__testmultiplegenomes.RAST.CDS.2155 and Aeromonas_bestiarum_S12_bc12__testmultiplegenomes.RAST.CDS.2172 and Aeromonas_bestiarum_S12_bc12__testmultiplegenomes.RAST.CDS.1828 and Aeromonas_bestiarum_S12_bc12__testmultiplegenomes.RAST.CDS.3784 and Aeromonas_bestiarum_S12_bc12__testmultiplegenomes.RAST.CDS.4178 and Aeromonas_bestiarum_S12_bc12__testmultiplegenomes.RAST.CDS.4183 and Aeromonas_bestiarum_S12_bc12__testmultiplegenomes.RAST.CDS.3755 and Aeromonas_bestiarum_S12_bc12__testmultiplegenomes.RAST.CDS.4170 and Aeromonas_bestiarum_S12_bc12__testmultiplegenomes.RAST.CDS.4184 and Aeromonas_bestiarum_S12_bc12__testmultiplegenomes.RAST.CDS.1011 and Aeromonas_bestiarum_S12_bc12__testmultiplegenomes.RAST.CDS.181 and Aeromonas_bestiarum_S12_bc12__testmultiplegenomes.RAST.CDS.4174 and Aeromonas_bestiarum_S12_bc12__testmultiplegenomes.RAST.CDS.4179 and Aeromonas_bestiarum_S12_bc12__testmultiplegenomes.RAST.CDS.1558 and Aeromonas_bestiarum_S12_bc12__testmultiplegenomes.RAST.CDS.306 and Aeromonas_bestiarum_S12_bc12__testmultiplegenomes.RAST.CDS.4176 and Aeromonas_bestiarum_S12_bc12__testmultiplegenomes.RAST.CDS.3629 and Aeromonas_bestiarum_S12_bc12__testmultiplegenomes.RAST.CDS.3531 and Aeromonas_bestiarum_S12_bc12__testmultiplegenomes.RAST.CDS.182 and Aeromonas_bestiarum_S12_bc12__testmultiplegenomes.RAST.CDS.97 and Aeromonas_bestiarum_S12_bc12__testmultiplegenomes.RAST.CDS.2859 and (Aeromonas_bestiarum_S12_bc12__testmultiplegenomes.RAST.CDS.4380 or Aeromonas_bestiarum_S12_bc12__testmultiplegenomes.RAST.CDS.1074) and Aeromonas_bestiarum_S12_bc12__testmultiplegenomes.RAST.CDS.4177 and Aeromonas_bestiarum_S12_bc12__testmultiplegenomes.RAST.CDS.4191 and Aeromonas_bestiarum_S12_bc12__testmultiplegenomes.RAST.CDS.4192 and (Aeromonas_bestiarum_S12_bc12__testmultiplegenomes.RAST.CDS.3908 or Aeromonas_bestiarum_S12_bc12__testmultiplegenomes.RAST.CDS.1140 or Aeromonas_bestiarum_S12_bc12__testmultiplegenomes.RAST.CDS.3907) and Aeromonas_bestiarum_S12_bc12__testmultiplegenomes.RAST.CDS.2074 and Aeromonas_bestiarum_S12_bc12__testmultiplegenomes.RAST.CDS.4190 and Aeromonas_bestiarum_S12_bc12__testmultiplegenomes.RAST.CDS.3530 and Aeromonas_bestiarum_S12_bc12__testmultiplegenomes.RAST.CDS.3754 and Aeromonas_bestiarum_S12_bc12__testmultiplegenomes.RAST.CDS.3239 and Aeromonas_bestiarum_S12_bc12__testmultiplegenomes.RAST.CDS.4188 and Aeromonas_bestiarum_S12_bc12__testmultiplegenomes.RAST.CDS.4175 and Aeromonas_bestiarum_S12_bc12__testmultiplegenomes.RAST.CDS.2070 and Aeromonas_bestiarum_S12_bc12__testmultiplegenomes.RAST.CDS.3801 and Aeromonas_bestiarum_S12_bc12__testmultiplegenomes.RAST.CDS.2549 and Aeromonas_bestiarum_S12_bc12__testmultiplegenomes.RAST.CDS.535 and Aeromonas_bestiarum_S12_bc12__testmultiplegenomes.RAST.CDS.4182 and Aeromonas_bestiarum_S12_bc12__testmultiplegenomes.RAST.CDS.191 and Aeromonas_bestiarum_S12_bc12__testmultiplegenomes.RAST.CDS.894 and Aeromonas_bestiarum_S12_bc12__testmultiplegenomes.RAST.CDS.4171 and Aeromonas_bestiarum_S12_bc12__testmultiplegenomes.RAST.CDS.541 and Aeromonas_bestiarum_S12_bc12__testmultiplegenomes.RAST.CDS.4172 and Aeromonas_bestiarum_S12_bc12__testmultiplegenomes.RAST.CDS.4525 and Aeromonas_bestiarum_S12_bc12__testmultiplegenomes.RAST.CDS.4526 and Aeromonas_bestiarum_S12_bc12__testmultiplegenomes.RAST.CDS.4185) or Aeromonas_bestiarum_S12_bc12__testmultiplegenomes.RAST.CDS.3206 or Aeromonas_bestiarum_S12_bc12__testmultiplegenomes.RAST.CDS.2187 or Aeromonas_bestiarum_S12_bc12__testmultiplegenomes.RAST.CDS.180 or Aeromonas_bestiarum_S12_bc12__testmultiplegenomes.RAST.CDS.183 | -
fatty-acid-CoA thioesterase (tetradecenoate) | H2O + Tetradecenoyl-CoA => CoA + 2 H+ + tetradecenoate | cytosol_0 | - | Aeromonas_bestiarum_S12_bc12__testmultiplegenomes.RAST.CDS.1344 | -
3-hydroxyacyl-[acyl-carrier-protein] dehydratase (n-C16:1) | (R)-3-hydroxy-cis-palm-9-eoyl-[acyl-carrier protein] <=> H2O + trans-3-cis-9-palmitoleoyl-[acyl-carrier protein] | cytosol_0 | 4.2.1.61 | Aeromonas_bestiarum_S12_bc12__testmultiplegenomes.RAST.CDS.2117 | -
polyphosphate kinase | ATP + Phosphate <=> ADP + PPi | cytosol_0 | 2.7.4.1 | Aeromonas_bestiarum_S12_bc12__testmultiplegenomes.RAST.CDS.1427 | -
dTDP-6-deoxy-L-mannose:NADP+ 4-oxidoreductase | NADP + GDP-L-rhamnose <=> NADPH + H+ + GDP-4-oxo-L-rhamnose | cytosol_0 | 1.1.1.133 | Aeromonas_bestiarum_S12_bc12__testmultiplegenomes.RAST.CDS.1377 | -
aldehyde dehydrogenase (glyoxylate, NAD) | H2O + NAD + Glyoxalate <=> NADH + 2 H+ + Oxalate | cytosol_0 | - | Aeromonas_bestiarum_S12_bc12__testmultiplegenomes.RAST.CDS.3161 or Aeromonas_bestiarum_S12_bc12__testmultiplegenomes.RAST.CDS.4267 or Aeromonas_bestiarum_S12_bc12__testmultiplegenomes.RAST.CDS.2831 | -
D-Mannitol-1-phosphate:NAD+ 5-oxidoreductase | NAD + D-mannitol-1-phosphate <=> NADH + H+ + D-fructose-6-phosphate | cytosol_0 | 1.1.1.17 | Aeromonas_bestiarum_S12_bc12__testmultiplegenomes.RAST.CDS.3940 | -
D glucose 6 phosphate aldose ketose isomerase | D-glucose-6-phosphate <=> D-fructose-6-phosphate | cytosol_0 | 5.3.1.9 | Aeromonas_bestiarum_S12_bc12__testmultiplegenomes.RAST.CDS.4350 | -
D mannose 6 phosphate aldose ketose isomerase | D-mannose-6-phosphate <=> D-fructose-6-phosphate | cytosol_0 | 5.3.1.8 | Aeromonas_bestiarum_S12_bc12__testmultiplegenomes.RAST.CDS.2938 | -
N-Acetyl-D-glucosamine(anhydrous)N-Acetylmuramyl-tripeptide amidase | H2O + N-Acetyl-D-glucosamine(anhydrous)N-Acetylmuramyl-tripeptide <=> L-alanine-D-glutamate-meso-2,6-diaminoheptanedioate + N-Acetyl-D-glucosamine(anhydrous)N-Acetylmuramic acid | cytosol_0 | - | (Aeromonas_bestiarum_S12_bc12__testmultiplegenomes.RAST.CDS.3648 or Aeromonas_bestiarum_S12_bc12__testmultiplegenomes.RAST.CDS.388) or (Aeromonas_bestiarum_S12_bc12__testmultiplegenomes.RAST.CDS.3648 or Aeromonas_bestiarum_S12_bc12__testmultiplegenomes.RAST.CDS.3540) | -
anhydrous-N-Acetylmuramyl-tripeptide amidase | H2O + 1,6-anhydrous-N-Acetylmuramyl-tripeptide <=> L-alanine-D-glutamate-meso-2,6-diaminoheptanedioate + 1,6-anhydrous-N-Acetylmuramate | cytosol_0 | - | (Aeromonas_bestiarum_S12_bc12__testmultiplegenomes.RAST.CDS.3648 or Aeromonas_bestiarum_S12_bc12__testmultiplegenomes.RAST.CDS.388) or (Aeromonas_bestiarum_S12_bc12__testmultiplegenomes.RAST.CDS.3648 or Aeromonas_bestiarum_S12_bc12__testmultiplegenomes.RAST.CDS.3540) | -
1,6-anhydrous-N-Acetylmuramate kinase | H2O + ATP + 1,6-anhydrous-N-Acetylmuramate => ADP + MurNAc 6-phosphate | cytosol_0 | - | Aeromonas_bestiarum_S12_bc12__testmultiplegenomes.RAST.CDS.1138 | -
anhydrous-N-Acetylmuramyl-tetrapeptide amidase | H2O + 1,6-anhydrous-N-Acetylmuramyl-tetrapeptide <=> L-alanine-D-glutamate-meso-2,6-diaminoheptanedioate-D-alanine + 1,6-anhydrous-N-Acetylmuramate | cytosol_0 | - | (Aeromonas_bestiarum_S12_bc12__testmultiplegenomes.RAST.CDS.3648 or Aeromonas_bestiarum_S12_bc12__testmultiplegenomes.RAST.CDS.388) or (Aeromonas_bestiarum_S12_bc12__testmultiplegenomes.RAST.CDS.3648 or Aeromonas_bestiarum_S12_bc12__testmultiplegenomes.RAST.CDS.3540) | -
UDP-N-acetylmuramate:L-alanyl-gamma-D-glutamyl-meso-diaminopimelate-D-alanine ligase | ATP + UDP-MurNAc + L-alanine-D-glutamate-meso-2,6-diaminoheptanedioate-D-alanine => ADP + Phosphate + H+ + UDP-N-acetylmuramoyl-L-alanyl-D-gamma-glutamyl-meso-2,6-diaminopimelate-D-alanine | cytosol_0 | - | Aeromonas_bestiarum_S12_bc12__testmultiplegenomes.RAST.CDS.684 | -
isohexadecanoyl-Diacylglycerol kinase | ATP + 1,2-Diisohexadecanoyl-sn-glycerol => ADP + 1,2-diisohexadecanoyl-sn-glycerol 3-phosphate | cytosol_0 | 2.7.1.107 | Aeromonas_bestiarum_S12_bc12__testmultiplegenomes.RAST.CDS.1583 | -
isohexadecanoyl-phosphatidate cytidylyltransferase | CTP + 1,2-diisohexadecanoyl-sn-glycerol 3-phosphate => PPi + H+ + CDP-1,2-diisohexadecanoylglycerol | cytosol_0 | 2.7.7.41 | Aeromonas_bestiarum_S12_bc12__testmultiplegenomes.RAST.CDS.3234 | -
Lysophospholipase L2 (2-acylglycerophosphoglycerol, n-C14:1) | H2O + 2-Acyl-sn-glycero-3-phosphoglycerol tetradec-7-enoyl => H+ + Glycerophosphoglycerol + tetradecenoate | cytosol_0 | 3.1.1.5 | Aeromonas_bestiarum_S12_bc12__testmultiplegenomes.RAST.CDS.1590 or Aeromonas_bestiarum_S12_bc12__testmultiplegenomes.RAST.CDS.4394 | -
iron (III) dicitrate transport via ABC system | H2O [cytosol_0] + ATP [cytosol_0] + 2 Citrate [extracellular_0] + fe3 [extracellular_0] => ADP [cytosol_0] + Phosphate [cytosol_0] + H+ [cytosol_0] + 2 Citrate [cytosol_0] + fe3 [cytosol_0] | several | - | Aeromonas_bestiarum_S12_bc12__testmultiplegenomes.RAST.CDS.2411 or Aeromonas_bestiarum_S12_bc12__testmultiplegenomes.RAST.CDS.2409 | -
diacylglycerol kinase (n-C18:0) | ATP + 1,2-Diacyl-sn-glycerol dioctadecanoyl => ADP + 1,2-dioctadecanoyl-sn-glycerol 3-phosphate | cytosol_0 | 2.7.1.107 | Aeromonas_bestiarum_S12_bc12__testmultiplegenomes.RAST.CDS.1583 | -
3-Phospho-D-glyceroyl phosphate phosphohydrolase | H2O + 1,3-Bisphospho-D-glycerate => Phosphate + H+ + 3-Phosphoglycerate | cytosol_0 | 3.6.1.7 | Aeromonas_bestiarum_S12_bc12__testmultiplegenomes.RAST.CDS.2174 or Aeromonas_bestiarum_S12_bc12__testmultiplegenomes.RAST.CDS.2452 | -
ATP:D-fructose 6-phosphotransferase | ATP + D-Fructose => ADP + H+ + D-fructose-6-phosphate | cytosol_0 | 2.7.1.1, 2.7.1.4 | Aeromonas_bestiarum_S12_bc12__testmultiplegenomes.RAST.CDS.1283 | -
Arbutin 6-phosphate glucohydrolase | H2O + Arbutin-6P <=> D-glucose-6-phosphate + Quinol | cytosol_0 | 3.2.1.86 | Aeromonas_bestiarum_S12_bc12__testmultiplegenomes.RAST.CDS.2315 | -
13-methyl-3-hydroxy-tetra-decanoyl-ACP hydro-lyase | 13-methyl-3-hydroxy-tetra-decanoyl-ACP <=> H2O + 13-methyl-trans-tetra-dec-2-enoyl-ACP | cytosol_0 | 4.2.1.0 | Aeromonas_bestiarum_S12_bc12__testmultiplegenomes.RAST.CDS.2117 | -
6 phospho beta glucosidase | H2O + Salicin-6P => D-glucose-6-phosphate + Saligenin | cytosol_0 | - | Aeromonas_bestiarum_S12_bc12__testmultiplegenomes.RAST.CDS.2315 | -
isoheptadecanoyl-Diacylglycerol kinase | ATP + 1,2-Diisoheptadecanoyl-sn-glycerol <=> ADP + 1,2-diisoheptadecanoyl-sn-glycerol 3-phosphate | cytosol_0 | 2.7.1.107 | Aeromonas_bestiarum_S12_bc12__testmultiplegenomes.RAST.CDS.1583 | -
isoheptadecanoyl-phosphatidate cytidylyltransferase | CTP + 1,2-diisoheptadecanoyl-sn-glycerol 3-phosphate => PPi + H+ + CDP-1,2-diisoheptadecanoylglycerol | cytosol_0 | 2.7.7.41 | Aeromonas_bestiarum_S12_bc12__testmultiplegenomes.RAST.CDS.3234 | -
3-hydroxyacyl-[acyl-carrier-protein] dehydratase (n-C18:0) | R-3-Hydroxyoctadecanoyl-acyl-carrierprotein- <=> H2O + trans-octadec-2-enoyl-[acyl-carrier protein] | cytosol_0 | 4.2.1.61 | Aeromonas_bestiarum_S12_bc12__testmultiplegenomes.RAST.CDS.3227 | -
10-methyl-3-hydroxy-dodecanoyl-ACP hydro-lyase | 10-methyl-3-hydroxy-dodecanoyl-ACP <=> H2O + 10-methyl-trans-dodec-2-enoyl-ACP | cytosol_0 | 4.2.1.0 | Aeromonas_bestiarum_S12_bc12__testmultiplegenomes.RAST.CDS.3227 or Aeromonas_bestiarum_S12_bc12__testmultiplegenomes.RAST.CDS.2117 | -
3-Oxooctodecanoyl-ACP:malonyl-[acyl-carrier-protein] C-acyltransferase (decarboxylating) | hexadecanoyl-acp + Malonyl-acyl-carrierprotein- => CO2 + ACP + 3-Oxooctodecanoyl-ACP | cytosol_0 | 2.3.1.0 | Aeromonas_bestiarum_S12_bc12__testmultiplegenomes.RAST.CDS.1885 or Aeromonas_bestiarum_S12_bc12__testmultiplegenomes.RAST.CDS.2149 or Aeromonas_bestiarum_S12_bc12__testmultiplegenomes.RAST.CDS.875 or Aeromonas_bestiarum_S12_bc12__testmultiplegenomes.RAST.CDS.861 | -
3-Hydroxyoctodecanoyl-ACP:NADP+ oxidoreductase | NADPH + H+ + 3-Oxooctodecanoyl-ACP <=> NADP + 3-Hydroxyoctodecanoyl-ACP | cytosol_0 | 1.1.1.0 | Aeromonas_bestiarum_S12_bc12__testmultiplegenomes.RAST.CDS.2151 | -
trans-Octodec-2-enoyl-ACP hydro-lyase | 3-Hydroxyoctodecanoyl-ACP <=> H2O + trans-Octodec-2-enoyl-ACP | cytosol_0 | 4.2.1.0 | Aeromonas_bestiarum_S12_bc12__testmultiplegenomes.RAST.CDS.3227 | -
rxn04132 | H2O + 5-Hydroxyisourate => CO2 + H+ + (R)-Allantoin | cytosol_0 | - | unknown gene | -
nitric oxide, NAD(P)H2:oxygen oxidoreductase | NADH + 2 O2 + 2 NO => NAD + H+ + 2 Nitrate | cytosol_0 | 1.14.12.17 | Aeromonas_bestiarum_S12_bc12__testmultiplegenomes.RAST.CDS.3809 | -
anteisopentadecanoyl-Diacylglycerol kinase | ATP + 1,2-Dianteisopentadecanoyl-sn-glycerol <=> ADP + 1,2-dianteisopentadecanoyl-sn-glycerol 3-phosphate | cytosol_0 | 2.7.1.107 | Aeromonas_bestiarum_S12_bc12__testmultiplegenomes.RAST.CDS.1583 | -
anteisopentadecanoyl-phosphatidate cytidylyltransferase | CTP + 1,2-dianteisopentadecanoyl-sn-glycerol 3-phosphate => PPi + H+ + CDP-1,2-dianteisopentadecanoylglycerol | cytosol_0 | 2.7.7.41 | Aeromonas_bestiarum_S12_bc12__testmultiplegenomes.RAST.CDS.3234 | -
9-methyl-3-hydroxy-decanoyl-ACP hydro-lyase | 9-methyl-3-hydroxy-decanoyl-ACP <=> H2O + 9-methyl-trans-dec-2-enoyl-ACP | cytosol_0 | 4.2.1.0 | Aeromonas_bestiarum_S12_bc12__testmultiplegenomes.RAST.CDS.2117 | -
Lysophospholipase L2 (2-acylglycerophosphoethanolamine, n-C14:1) | H2O + 2-Acyl-sn-glycero-3-phosphoethanolamine tetradec-7-enoyl => H+ + Glycerophosphoethanolamine + tetradecenoate | cytosol_0 | 3.1.1.5 | Aeromonas_bestiarum_S12_bc12__testmultiplegenomes.RAST.CDS.1590 or Aeromonas_bestiarum_S12_bc12__testmultiplegenomes.RAST.CDS.4394 | -
FACOAL140(ISO) | ATP + CoA + fa1 => PPi + AMP + fa1coa | cytosol_0 | 6.2.1.3 | Aeromonas_bestiarum_S12_bc12__testmultiplegenomes.RAST.CDS.1856 or Aeromonas_bestiarum_S12_bc12__testmultiplegenomes.RAST.CDS.3525 or Aeromonas_bestiarum_S12_bc12__testmultiplegenomes.RAST.CDS.3744 or Aeromonas_bestiarum_S12_bc12__testmultiplegenomes.RAST.CDS.2202 or Aeromonas_bestiarum_S12_bc12__testmultiplegenomes.RAST.CDS.1040 | -
nitric oxide, NADPH2:oxygen oxidoreductase | NADPH + 2 O2 + 2 NO => NADP + H+ + 2 Nitrate | cytosol_0 | 1.14.12.17 | Aeromonas_bestiarum_S12_bc12__testmultiplegenomes.RAST.CDS.3809 | -
PPTT | Isopentenyldiphosphate + pendp => PPi + H+ + all-trans-Hexaprenyl diphosphate | cytosol_0 | 2.5.1.-, 2.5.1.33 | Aeromonas_bestiarum_S12_bc12__testmultiplegenomes.RAST.CDS.3532 | -
trans-hexaprenyltranstransferase | Isopentenyldiphosphate + all-trans-Hexaprenyl diphosphate => PPi + H+ + all-trans-Heptaprenyl diphosphate | cytosol_0 | 2.5.1.-, 2.5.1.30 | Aeromonas_bestiarum_S12_bc12__testmultiplegenomes.RAST.CDS.3532 | -
FACOAL170(ISO) | ATP + CoA + fa11 => PPi + AMP + fa11coa | cytosol_0 | 6.2.1.3 | Aeromonas_bestiarum_S12_bc12__testmultiplegenomes.RAST.CDS.1040 or Aeromonas_bestiarum_S12_bc12__testmultiplegenomes.RAST.CDS.3525 or Aeromonas_bestiarum_S12_bc12__testmultiplegenomes.RAST.CDS.1856 or Aeromonas_bestiarum_S12_bc12__testmultiplegenomes.RAST.CDS.3744 or Aeromonas_bestiarum_S12_bc12__testmultiplegenomes.RAST.CDS.2202 | -
4-methyl-3-hydroxy-hexanoyl-ACP hydro-lyase | 4-methyl-3-hydroxy-hexanoyl-ACP <=> H2O + 4-methyl-trans-hex-2-enoyl-ACP | cytosol_0 | 4.2.1.0 | Aeromonas_bestiarum_S12_bc12__testmultiplegenomes.RAST.CDS.3227 or Aeromonas_bestiarum_S12_bc12__testmultiplegenomes.RAST.CDS.2117 | -
FACOAL150(ISO) | ATP + CoA + fa3 => PPi + AMP + fa3coa | cytosol_0 | 6.2.1.3 | Aeromonas_bestiarum_S12_bc12__testmultiplegenomes.RAST.CDS.1856 or Aeromonas_bestiarum_S12_bc12__testmultiplegenomes.RAST.CDS.3525 or Aeromonas_bestiarum_S12_bc12__testmultiplegenomes.RAST.CDS.3744 or Aeromonas_bestiarum_S12_bc12__testmultiplegenomes.RAST.CDS.2202 or Aeromonas_bestiarum_S12_bc12__testmultiplegenomes.RAST.CDS.1040 | -
Lysophospholipase L2 (2-acylglycerophosphotidate, n-C14:1) | H2O + 2-tetradec-7-enoyl-sn-glycerol 3-phosphate => 2 H+ + Glycerol-3-phosphate + tetradecenoate | cytosol_0 | 3.1.1.5 | Aeromonas_bestiarum_S12_bc12__testmultiplegenomes.RAST.CDS.1590 or Aeromonas_bestiarum_S12_bc12__testmultiplegenomes.RAST.CDS.4394 | -
murein D,D-endopeptidase (murein4px4px4p) (periplasm) | H2O + three disacharide linked murein units (tetrapeptide crosslinked tetrapeptide (A2pm->D-ala) & tetrapeptide corsslinked tetrapeptide (A2pm->D-ala)) (middle of chain) <=> three disacharide linked murein units (tetrapeptide crosslinked tetrapeptide (A2pm->D-ala), one uncrosslinked tetrapaptide) (middle of chain) | cytosol_0 | - | Aeromonas_bestiarum_S12_bc12__testmultiplegenomes.RAST.CDS.1001 or Aeromonas_bestiarum_S12_bc12__testmultiplegenomes.RAST.CDS.1703 | -
diacylglycerol kinase (n-C12:0) | ATP + 1,2-Diacyl-sn-glycerol didodecanoyl => ADP + 1,2-didodecanoyl-sn-glycerol 3-phosphate | cytosol_0 | 2.7.1.107 | Aeromonas_bestiarum_S12_bc12__testmultiplegenomes.RAST.CDS.1583 | -
CDP-diacylglycerol synthetase (n-C12:0) | CTP + 1,2-didodecanoyl-sn-glycerol 3-phosphate => PPi + H+ + CDP-1,2-didodecanoylglycerol | cytosol_0 | 2.7.7.41 | Aeromonas_bestiarum_S12_bc12__testmultiplegenomes.RAST.CDS.3234 | -
Gp4G hydrolase | H2O + GppppG <=> 2 GDP | cytosol_0 | - | Aeromonas_bestiarum_S12_bc12__testmultiplegenomes.RAST.CDS.3519 | -
6 phospho beta D glucosyl 1 4 D glucose 6 phosphoglucohydrolase | H2O + cellobiose 6-phoshate => D-Glucose + D-glucose-6-phosphate | cytosol_0 | 3.2.1.86 | Aeromonas_bestiarum_S12_bc12__testmultiplegenomes.RAST.CDS.2315 | -
Undecaprenyl-diphospho-N-acetylmuramoyl-(N-acetylglucosamine)- | ATP + NH3 + Undecaprenyl-diphospho-N-acetylmuramoyl--N-acetylglucosamine-L-ala-D-glu-meso-2-6-diaminopimeloyl-D-ala-D-ala => ADP + Phosphate + H+ + Undecaprenyl-diphospho-N-acetylmuramoyl-(N-acetylglucosamine)-L-alanyl-D-glutaminyl-meso-2,6-diaminopimeloyl-D-alanyl-D-alanine | cytosol_0 | 6.3.1.2 | Aeromonas_bestiarum_S12_bc12__testmultiplegenomes.RAST.CDS.4230 | -
rxn04133 | H2O + 5-Hydroxyisourate => CO2 + H+ + Allantoin | cytosol_0 | - | unknown gene | -
3-hydroxyacyl-[acyl-carrier-protein] dehydratase (n-C14:1) | (R)-3-hydroxy-cis-myristol-7-eoyl-[acyl-carrier protein] <=> H2O + trans-3-cis-7-myristoleoyl-[acyl-carrier protein] | cytosol_0 | 4.2.1.61 | Aeromonas_bestiarum_S12_bc12__testmultiplegenomes.RAST.CDS.3227 or Aeromonas_bestiarum_S12_bc12__testmultiplegenomes.RAST.CDS.2117 | -
Cystathionine L-homocysteine-lyase (deaminating) | H2O + Cystathionine => NH3 + Pyruvate + Homocysteine | cytosol_0 | 4.4.1.8 | Aeromonas_bestiarum_S12_bc12__testmultiplegenomes.RAST.CDS.1148 | -
4-amino-2-methyl-5-phosphomethylpyrimidine synthetase | H2O + NAD + AIR <=> NADH + 2 Formate + 4 H+ + 4-Amino-5-phosphomethyl-2-methylpyrimidine | cytosol_0 | - | Aeromonas_bestiarum_S12_bc12__testmultiplegenomes.RAST.CDS.4063 | -
isotetradecanoyl-Diacylglycerol kinase | ATP + 1,2-Diisotetradecanoyl-sn-glycerol <=> ADP + 1,2-diisotetradecanoyl-sn-glycerol 3-phosphate | cytosol_0 | 2.7.1.107 | Aeromonas_bestiarum_S12_bc12__testmultiplegenomes.RAST.CDS.1583 | -
isotetradecanoyl-phosphatidate cytidylyltransferase | CTP + 1,2-diisotetradecanoyl-sn-glycerol 3-phosphate => PPi + H+ + CDP-1,2-diisotetradecanoylglycerol | cytosol_0 | 2.7.7.41 | Aeromonas_bestiarum_S12_bc12__testmultiplegenomes.RAST.CDS.3234 | -
polyphosphate kinase | ATP + PPi + H+ <=> ADP + Triphosphate | cytosol_0 | 2.7.4.1 | Aeromonas_bestiarum_S12_bc12__testmultiplegenomes.RAST.CDS.1427 | -
Triphosphate phosphohydrolase | H2O + Triphosphate => Phosphate + PPi + 2 H+ | cytosol_0 | 3.6.1.1, 3.6.1.25 | Aeromonas_bestiarum_S12_bc12__testmultiplegenomes.RAST.CDS.478 | -
adenylate kinase (Inorganic triphosphate) | AMP + Triphosphate <=> ADP + PPi | cytosol_0 | - | Aeromonas_bestiarum_S12_bc12__testmultiplegenomes.RAST.CDS.2428 | -
rxn42230_c0 | 2 ATP + Reduced-Flavoproteins + 2 Cbi(II) <=> 3 H+ + 2 Triphosphate + 2 Adenosyl cobinamide + Oxidized-Flavoproteins | cytosol_0 | 2.5.1.17 | Aeromonas_bestiarum_S12_bc12__testmultiplegenomes.RAST.CDS.2486 or Aeromonas_bestiarum_S12_bc12__testmultiplegenomes.RAST.CDS.58 | -
Nucleoside triphosphate pyrophosphorylase (dttp) | H2O + TTP => PPi + 2 H+ + dTMP | cytosol_0 | 3.6.1.- | Aeromonas_bestiarum_S12_bc12__testmultiplegenomes.RAST.CDS.3642 | -
Ferrocytochrome-c:hydrogen-peroxide oxidoreductase | 2 H2O + 2 Cytochrome c3+ => H2O2 + 2 H+ + 2 Cytochrome c2+ | cytosol_0 | 1.11.1.5 | Aeromonas_bestiarum_S12_bc12__testmultiplegenomes.RAST.CDS.856 | -
diacylglycerol kinase (n-C14:0) | ATP + 1,2-Diacyl-sn-glycerol ditetradecanoyl => ADP + 1,2-ditetradecanoyl-sn-glycerol 3-phosphate | cytosol_0 | 2.7.1.107 | Aeromonas_bestiarum_S12_bc12__testmultiplegenomes.RAST.CDS.1583 | -
(S)-2-Aceto-2-hydroxybutanoate pyruvate-lyase (carboxylating) | 2-Oxobutyrate + 2-Hydroxyethyl-ThPP <=> TPP + 2-Aceto-2-hydroxybutanoate | cytosol_0 | 2.2.1.6 | (Aeromonas_bestiarum_S12_bc12__testmultiplegenomes.RAST.CDS.38 or Aeromonas_bestiarum_S12_bc12__testmultiplegenomes.RAST.CDS.3575) and (Aeromonas_bestiarum_S12_bc12__testmultiplegenomes.RAST.CDS.39 or Aeromonas_bestiarum_S12_bc12__testmultiplegenomes.RAST.CDS.3573) | -
4-(phosphonooxy)threonine:NAD oxidoreductase | NAD + 4-(Phosphonooxy)-threonine => NADH + CO2 + 3-Amino-2-oxopropyl phosphate | cytosol_0 | 1.1.1.262 | Aeromonas_bestiarum_S12_bc12__testmultiplegenomes.RAST.CDS.3516 | -
diacylglycerol kinase (n-C16:1) | ATP + 1,2-Diacyl-sn-glycerol dihexadec-9-enoyl => ADP + 1,2-dihexadec-9-enoyl-sn-glycerol 3-phosphate | cytosol_0 | 2.7.1.107 | Aeromonas_bestiarum_S12_bc12__testmultiplegenomes.RAST.CDS.1583 | -
CDP-diacylglycerol synthetase (n-C16:1) | CTP + 1,2-dihexadec-9-enoyl-sn-glycerol 3-phosphate => PPi + H+ + CDP-1,2-dihexadec-9-enoylglycerol | cytosol_0 | 2.7.7.41 | Aeromonas_bestiarum_S12_bc12__testmultiplegenomes.RAST.CDS.3234 | -
4 amino 4 deoxy alpha L arabinopyranosyl ditrans octacis undecaprenyl phosphate lipid IVA 4 amino 4 deoxy beta L arabinopyranosyltransferase | Lipid IV(A) + Undecaprenyl phosphate alpha-L-Ara4N <=> (2Z,6Z,10Z,14Z,18Z,22Z,26Z,30Z,34E,38E)-3,7,11,15,19,23,27,31,35,39,43-undecamethyltetratetraconta-2,6,10,14,18,22,26,30,34,38,42-undecaen-1-yl phosphate + Lipid IIA | cytosol_0 | 2.4.2.43 | Aeromonas_bestiarum_S12_bc12__testmultiplegenomes.RAST.CDS.3472 | -
RXN-13329 | NH3 + Glyoxalate => H2O + Iminoglycine | cytosol_0 | - | unknown gene | -
enterobactin Fe(III) binding (spontaneous) | Enterobactin + fe3 => Fe-enterochlin | extracellular_0 | - | unknown gene | -
enterochelin synthase | 3 (2,3-Dihydroxybenzoyl)adenylate + 3 (L-Seryl)adenylate <=> 6 AMP + 9 H+ + Enterobactin | cytosol_0 | - | Aeromonas_bestiarum_S12_bc12__testmultiplegenomes.RAST.CDS.2410 | -
(E)-4-hydroxy-3-methylbut-2-en-1-yl-diphosphate:protein-disulfide | 2-C-methyl-D-erythritol2-4-cyclodiphosphate + Protein dithiol => H2O + 1-Hydroxy-2-methyl-2-butenyl 4-diphosphate + Protein disulfide | cytosol_0 | 1.17.4.3 | unknown gene | -
LPS heptose kinase I (LPS core synthesis) | heptosyl-heptosyl-kdo2-lipidA + ATP => 4 H+ + ADP + phospho-heptosyl-heptosyl-kdo2-lipidA | cytosol_0 | - | unknown gene | -
heptosyltransferase III (LPS core synthesis) | phospho-heptosyl-heptosyl-kdo2-lipidA + ADP-L-glycero-D-manno-heptose => heptosyl-phospho-heptosyl-heptosyl-kdo2-lipidA + ADP | cytosol_0 | - | unknown gene | -
LPS heptose kinase II (LPS core synthesis) | ATP + heptosyl-phospho-heptosyl-heptosyl-kdo2-lipidA => H+ + ADP + phospho-heptosyl-phospho-heptosyl-heptosyl-kdo2-lipidA | cytosol_0 | - | unknown gene | -
3-deoxy-D-manno-octulosonic acid transferase III (LPS core biosynthesis) | CMP-KDO + phospho-heptosyl-phospho-heptosyl-heptosyl-kdo2-lipidA => H+ + kdo-phospho-heptosyl-phospho-heptosyl-heptosyl-kdo2-lipidA + CMP | cytosol_0 | - | unknown gene | -
rhamnosyltransferase I (LPS core biosynthesis) | kdo-phospho-heptosyl-phospho-heptosyl-heptosyl-kdo2-lipidA + 4 H+ + dTDP-rhamnose => dTDP + inner core oligosaccharide lipid A | cytosol_0 | - | unknown gene | -
glucosyltransferase I (LPS core synthesis) | inner core oligosaccharide lipid A + UDP-glucose => UDP + 4 H+ + glucosyl-inner core oligosaccharide lipid A | cytosol_0 | - | unknown gene | -
galactosyltransferase I (LPS core synthesis) | glucosyl-inner core oligosaccharide lipid A + UDP-glucose => galactosyl-glucosyl-inner core oligosaccharide lipid A + UDP | cytosol_0 | - | unknown gene | -
glucosyltransferase II (LPS core synthesis) | galactosyl-glucosyl-inner core oligosaccharide lipid A + UDP-glucose => glucosyl-galactosyl-glucosyl-inner core oligosaccharide lipid A + UDP | cytosol_0 | - | unknown gene | -
glucosyltransferase III (LPS core synthesis) | UDP-glucose + glucosyl-galactosyl-glucosyl-inner core oligosaccharide lipid A => UDP + glucosyl-glucosyl-galactosyl-glucosyl-inner core oligosaccharide lipid A | cytosol_0 | - | unknown gene | -
heptosyltransferase IV (LPS core synthesis) | glucosyl-glucosyl-galactosyl-glucosyl-inner core oligosaccharide lipid A + ADP-L-glycero-D-manno-heptose => ADP + core oligosaccharide lipid A | cytosol_0 | - | unknown gene | -
biotin-carboxyl-carrier-protein:carbon-dioxide ligase (ADP-forming) | ATP + H2CO3 + Holo-[carboxylase] => ADP + Phosphate + H+ + Carboxybiotin-carboxyl-carrier protein | cytosol_0 | 6.3.4.14 | Aeromonas_bestiarum_S12_bc12__testmultiplegenomes.RAST.CDS.914 and Aeromonas_bestiarum_S12_bc12__testmultiplegenomes.RAST.CDS.915 and Aeromonas_bestiarum_S12_bc12__testmultiplegenomes.RAST.CDS.175 | -
Acetyl-CoA:carbon-dioxide ligase (ADP-forming) | Acetyl-CoA + Carboxybiotin-carboxyl-carrier protein => Malonyl-CoA + Holo-[carboxylase] | cytosol_0 | 6.4.1.2 | Aeromonas_bestiarum_S12_bc12__testmultiplegenomes.RAST.CDS.3221 and Aeromonas_bestiarum_S12_bc12__testmultiplegenomes.RAST.CDS.1649 | -
reduced riboflavin NAD plus oxidoreductase | NADH + 2 H+ + Riboflavin <=> NAD + Reduced riboflavin | cytosol_0 | 1.5.1.30, 1.5.1.41 | Aeromonas_bestiarum_S12_bc12__testmultiplegenomes.RAST.CDS.4493 | -
reduced-riboflavin:NADP+ oxidoreductase | NADP + Reduced riboflavin <=> NADPH + 2 H+ + Riboflavin | cytosol_0 | 1.5.1.30, 1.5.1.41 | Aeromonas_bestiarum_S12_bc12__testmultiplegenomes.RAST.CDS.4493 | -